Drug metabolism - other enzymes in unclassified Succinivibrionaceae (metagenomic species pangenome msp_1151)
Subsystem of Gut microbiome atlas model msp_1151, a genome-scale metabolic model of unclassified Succinivibrionaceae (metagenomic species pangenome msp_1151). It holds 6 reactions.
The model file names no subsystems; reactions are grouped by the subsystem or pathway that their identifiers have in BiGG, VMH, KEGG or MetaCyc, so a group may be only a fragment of its pathway.

- PRPP + 5-FU -> PPi + 5-Fluorouridine monophosphate in the cytosol. 5-fluorouridine monophosphate:diphosphate (EC 2.4.2.10), no gene assigned.
- PRPP + Mercaptopurine <-> PPi + 6-Thioinosine 5'-monophosphate in the cytosol. 6-thioinosine 5'-monophosphate:diphosphate (EC 2.4.2.8), no gene assigned.
- H2O + NAD + 6-Thioinosine 5'-monophosphate <-> NADH + H+ + 6-Thioxanthine 5'-monophosphate in the cytosol. 6-thioinosine 5'-monophosphate:NAD+ oxidoreductase (EC 1.1.1.205), no gene assigned.
- PRPP + 6-Methylmercaptopurine -> PPi + 6-Methylthioinosine-5'-monophosphate in the cytosol. 6-methylthiopurine 5'-monophosphate ribonucleotide:diphosphate (EC 2.4.2.8), no gene assigned.
- PRPP + Thioguanine <-> PPi + 6-Thioguanosine monophosphate in the cytosol. 6-thioguanosine monophosphate:diphosphate (EC 2.4.2.8), no gene assigned.
- PPi + AMP + L-Glutamate + H+ + 6-Thioguanosine monophosphate -> H2O + ATP + L-Glutamine + 6-Thioxanthine 5'-monophosphate in the cytosol. 6-thioxanthine 5'-monophosphate:L-glutamine amido-ligase (EC 6.3.5.2), no gene assigned.